Protein sumoylation in Ursus maritimus

Class: Protein modification. Proteins placed by automatic annotation (unreviewed entries).

Other members. Genes: NSMCE2 (A0A384BY98), PIAS2 (A0A384C4S9), PIAS3 (A0A8M1FH76), PIAS4 (A0A8M1FQ68), UBA2 (A0A8M1G210), PIAS1 (A0A8M1H3V0)
